Organism: Sphingomonas jinjuensis. Proteins placed by automatic annotation (unreviewed entries).

Sub-pathway: succinyl-CoA from propanoyl-CoA
Step 1 of 3: propionyl-CoA carboxylase (EC 6.4.1.3). Genes: GGQ80_001666 (A0A840F756)
  propanoyl-CoA + hydrogencarbonate + ATP = (S)-methylmalonyl-CoA + ADP + phosphate + H(+) [RHEA:23720]

Pathway: propanoyl-CoA degradation (metabolic intermediate metabolism) in Sphingomonas jinjuensis.
